Organism: Zea mays CML322
Source: MaizeGDB_E2P2_CML322 E2P2 pathway table (computationally predicted pathway/genome database)

Reaction steps:
1. L-aspartate + 2-oxoglutarate <=> oxaloacetate + L-glutamate (EC 2.6.1.1)
   enzyme: aspartate transaminase, encoded by Zm00025ab151780, Zm00025ab158040, Zm00025ab248350, Zm00025ab268610, Zm00025ab361830

Genes (5): Zm00025ab151780, Zm00025ab158040, Zm00025ab248350, Zm00025ab268610, Zm00025ab361830

This is the pathway L-aspartate degradation I

Identifier: ASPARTATE-DEG1-PWY
Pathway class: L-aspartate Degradation
Evidence in the reference record: computational

Summary (from the reference record of this pathway):
In prokaryotes and eukaryotes the four-carbon amino acid aspartate is converted to the corresponding keto acid oxaloacetate by transamination using α-ketoglutarate as acceptor of the amino group. This reversible reaction also biosynthesizes aspartate (see pathway L-aspartate biosynthesis). Oxaloacetate is a tricarboxylic acid (TCA) cycle intermediate, as shown in the pathway link. Oxaloacetate can also be converted by phosphoenolpyruvate carboxykinase to phosphoenolpyruvate for use in gluconeogenesis (see pathway gluconeogenesis I). Aspartate is therefore a link between amino acid and carbohydrate metabolism. In addition, aspartate is a precursor for the biosynthesis of many other compounds including lysine, threonine, methionine and NAD+ (see aspartate superpathway and L-aspartate biosynthesis).

There are also several other routes for aspartate degradation. In mammals and most land vertebrates, aspartate can be degraded by entering the urea cycle at the point of citrulline, and is ultimately converted to fumarate (see pathway urea cycle). In another eukaryotic route, aspartate is degraded to malate as part of the reversible malate-aspartate shuttle found in liver, heart and kidney. This is one of several shuttle mechanisms used to transfer electrons from cytosolic NADH produced by glycolysis into the mitochondrion, because NADH itself cannot cross the inner mitochondrial membrane (see pathway L-aspartate degradation II). In prokaryotes, aspartate can be degraded to fumarate by aspartate ammonia-lyase (see pathway L-glutamate degradation II). [Voet04] [Gottschalk86] [Salway04a]
